One subsystem of EMBL GEMs Novosphingobium resinovorum SA1, a genome-scale metabolic model of Novosphingobium resinovorum SA1: 4 reactions and 3 genes.
The model file names no subsystems; reactions are grouped by the subsystem or pathway that their identifiers have in BiGG, VMH, KEGG or MetaCyc, so a group may be only a fragment of its pathway.

reaction | equation | compartment | EC | gene rule | PMID
Alpha-glucuronidase, de-branching xylan | H2O + Xylan (4 backbone units, 1 glcur side chain) <=> D-Glucuronate + Xylotetraose | cytosol | - | WP_036529870.1 | -
Exo-xylosidase | 3 H2O + Xylotetraose <=> 4 D-Xylose | cytosol | - | BES08_RS20385 [WP_051586994_1] or WP_069709408.1 | -
Exo-xylosidase | 2 H2O + Xylotriose <=> 3 D-Xylose | cytosol | - | BES08_RS20385 [WP_051586994_1] or WP_069709408.1 | -
Exo-xylosidase | H2O + Xylobiose <=> 2 D-Xylose | cytosol | - | BES08_RS20385 [WP_051586994_1] or WP_069709408.1 | -

Genes: WP_036529870.1, BES08_RS20385, WP_069709408.1

Subsystem: Xylan Metabolism